Citrate cycle (TCA cycle) - Mycobacterium vicinigordonae
KEGG pathway mgor00020
Organism: Mycobacterium vicinigordonae (Prokaryotes > Bacteria > Actinomycetota > Mycobacterium)
The steps and any description are KEGG's general ones. This genome's genes are matched to them by orthology.
Class: Metabolism > Carbohydrate metabolism

Citrate cycle (TCA cycle, Krebs cycle) (module M00009, complete in this genome):
(1) Acetyl-CoA + Oxaloacetate <=> Citrate. Citrate + CoA <=> Acetyl-CoA + H2O + Oxaloacetate (R00351, EC 2.3.3.1, 2.3.3.5). Catalysed by citrate synthase: H0P51_23770, H0P51_23795; 2-methylcitrate synthase: H0P51_22085.
(2) Citrate <=> Isocitrate. Citrate <=> cis-Aconitate + H2O (R01325, EC 4.2.1.3). Catalysed by aconitate hydratase A / 2-methylisocitrate dehydratase: acnA (H0P51_12370). Then: Isocitrate <=> cis-Aconitate + H2O (R01900, EC 4.2.1.3). Catalysed by aconitate hydratase A / 2-methylisocitrate dehydratase: acnA. Alternatively: Citrate <=> Isocitrate (R01324, EC 4.2.1.3). Catalysed by aconitate hydratase A / 2-methylisocitrate dehydratase: acnA.
(3) Isocitrate => 2-Oxoglutarate. Isocitrate + NADP+ <=> Oxalosuccinate + NADPH + H+ (R01899, EC 1.1.1.42). Catalysed by isocitrate dehydrogenase: H0P51_01150. Then: Oxalosuccinate <=> 2-Oxoglutarate + CO2 (R00268, EC 1.1.1.42). Catalysed by isocitrate dehydrogenase: H0P51_01150. Alternatively: Isocitrate + NADP+ <=> 2-Oxoglutarate + CO2 + NADPH + H+ (R00267, EC 1.1.1.42). Catalysed by isocitrate dehydrogenase: H0P51_01150.
(4) 2-Oxoglutarate + Enzyme N6-(lipoyl)lysine => [Dihydrolipoyllysine-residue succinyltransferase] S-succinyldihydrolipoyllysine. 2-Oxoglutarate + Thiamin diphosphate <=> 3-Carboxy-1-hydroxypropyl-ThPP + CO2 (R00621, EC 1.2.4.2). Catalysed by multifunctional 2-oxoglutarate metabolism enzyme: H0P51_20995. Then: 3-Carboxy-1-hydroxypropyl-ThPP + Enzyme N6-(lipoyl)lysine <=> [Dihydrolipoyllysine-residue succinyltransferase] S-succinyldihydrolipoyllysine + Thiamin diphosphate (R03316, EC 1.2.4.2). Catalysed by multifunctional 2-oxoglutarate metabolism enzyme: H0P51_20995. Alternatively: 2-Oxoglutarate + Enzyme N6-(lipoyl)lysine <=> [Dihydrolipoyllysine-residue succinyltransferase] S-succinyldihydrolipoyllysine + CO2 (R01700, EC 1.2.4.2). Catalysed by multifunctional 2-oxoglutarate metabolism enzyme: H0P51_20995.
(5) [Dihydrolipoyllysine-residue succinyltransferase] S-succinyldihydrolipoyllysine <=> Succinyl-CoA + Enzyme N6-(dihydrolipoyl)lysine. Succinyl-CoA + Enzyme N6-(dihydrolipoyl)lysine <=> CoA + [Dihydrolipoyllysine-residue succinyltransferase] S-succinyldihydrolipoyllysine (R02570, EC 2.3.1.61). Catalysed by multifunctional 2-oxoglutarate metabolism enzyme: H0P51_20995.
(6) Enzyme N6-(dihydrolipoyl)lysine <=> Enzyme N6-(lipoyl)lysine. Enzyme N6-(dihydrolipoyl)lysine + NAD+ <=> Enzyme N6-(lipoyl)lysine + NADH + H+ (R07618, EC 1.8.1.4). Catalysed by dihydrolipoyl dehydrogenase: lpdA (H0P51_04020), lpdA (H0P51_10300).
Alternative to steps 4-5: 2-Oxoglutarate <=> Succinyl-CoA. 2 Reduced ferredoxin + Succinyl-CoA + CO2 + 2 H+ <=> 2 Oxidized ferredoxin + 2-Oxoglutarate + CoA (R01197, EC 1.2.7.11, 1.2.7.3). Catalysed by 2-oxoglutarate/2-oxoacid ferredoxin oxidoreductase subunit alpha: H0P51_19115; 2-oxoglutarate/2-oxoacid ferredoxin oxidoreductase subunit beta: H0P51_19110.
(7) Succinyl-CoA <=> Succinate. ATP + Succinate + CoA <=> ADP + Orthophosphate + Succinyl-CoA (R00405, EC 6.2.1.5). Catalysed by succinyl-CoA synthetase alpha subunit: sucD (H0P51_23370); succinyl-CoA synthetase beta subunit: sucC (H0P51_23375).
(8) Succinate <=> Fumarate. Quinone + Succinate <=> Hydroquinone + Fumarate (R02164, EC 1.3.5.1). Catalysed by succinate dehydrogenase flavoprotein subunit: H0P51_02900, H0P51_05990; succinate dehydrogenase iron-sulfur subunit: H0P51_02895, H0P51_05985; succinate dehydrogenase cytochrome b subunit: sdhC (H0P51_06000); succinate dehydrogenase membrane anchor subunit: H0P51_05995.
(9) Fumarate <=> (S)-Malate. (S)-Malate <=> Fumarate + H2O (R01082, EC 4.2.1.2). Catalysed by fumarate hydratase, class II: H0P51_22270.
(10) (S)-Malate => Oxaloacetate. (S)-Malate + NAD+ <=> Oxaloacetate + NADH + H+ (R00342, EC 1.1.1.37). Catalysed by malate dehydrogenase: H0P51_21245. Alternatively: (S)-Malate + Quinone <=> Oxaloacetate + Hydroquinone (R00361, EC 1.1.5.4). Catalysed by malate dehydrogenase (quinone): mqo (H0P51_10495).

Pyruvate oxidation, pyruvate => acetyl-CoA (module M00307, complete in this genome):
(1) Pyruvate + Thiamin diphosphate => 2-(alpha-Hydroxyethyl)thiamine diphosphate. Pyruvate + Thiamin diphosphate <=> 2-(alpha-Hydroxyethyl)thiamine diphosphate + CO2 (R00014, EC 1.2.4.1). Catalysed by pyruvate dehydrogenase E1 component: aceE (H0P51_17340), H0P51_20600.
(2) 2-(alpha-Hydroxyethyl)thiamine diphosphate + Enzyme N6-(lipoyl)lysine <=> [Dihydrolipoyllysine-residue acetyltransferase] S-acetyldihydrolipoyllysine + Thiamin diphosphate (R03270, EC 1.2.4.1). Catalysed by pyruvate dehydrogenase E1 component: aceE, H0P51_20600.
(3) [Dihydrolipoyllysine-residue acetyltransferase] S-acetyldihydrolipoyllysine <=> Acetyl-CoA + Enzyme N6-(dihydrolipoyl)lysine. Acetyl-CoA + Enzyme N6-(dihydrolipoyl)lysine <=> CoA + [Dihydrolipoyllysine-residue acetyltransferase] S-acetyldihydrolipoyllysine (R02569, EC 2.3.1.12). Catalysed by pyruvate dehydrogenase E2 component (dihydrolipoyllysine-residue acetyltransferase): sucB (H0P51_17110).
Alternative to steps 1-3: Pyruvate => Acetyl-CoA. Pyruvate + CoA + NAD+ <=> Acetyl-CoA + CO2 + NADH + H+ (R00209, EC 1.2.1.104). Catalysed by pyruvate dehydrogenase E1 component: aceE, H0P51_20600; dihydrolipoyl dehydrogenase: lpdA; pyruvate dehydrogenase E2 component (dihydrolipoyllysine-residue acetyltransferase): sucB. Alternatively: 2 Reduced ferredoxin + Acetyl-CoA + CO2 + 2 H+ <=> 2 Oxidized ferredoxin + Pyruvate + CoA (R01196, EC 1.2.7.11). Catalysed by 2-oxoglutarate/2-oxoacid ferredoxin oxidoreductase subunit alpha: H0P51_19115; 2-oxoglutarate/2-oxoacid ferredoxin oxidoreductase subunit beta: H0P51_19110.
(4) Enzyme N6-(dihydrolipoyl)lysine <=> Enzyme N6-(lipoyl)lysine. Reaction R07618 (lpdA), as in step 6 of module M00009.

Further reactions:
Oxaloacetate => Phosphoenolpyruvate. GTP + Oxaloacetate <=> GDP + Phosphoenolpyruvate + CO2 (R00431, EC 4.1.1.32). Catalysed by phosphoenolpyruvate carboxykinase (GTP): H0P51_02595.
Oxaloacetate => Phosphoenolpyruvate. ITP + Oxaloacetate <=> IDP + Phosphoenolpyruvate + CO2 (R00726, EC 4.1.1.32). Catalysed by phosphoenolpyruvate carboxykinase (GTP): H0P51_02595.
Pyruvate => Oxaloacetate. ATP + Pyruvate + HCO3- <=> ADP + Orthophosphate + Oxaloacetate (R00344, EC 6.4.1.1). Catalysed by pyruvate carboxylase: H0P51_09855, H0P51_22080.

Modules complete in this genome:
Citrate cycle, first carbon oxidation, oxaloacetate => 2-oxoglutarate (M00010)
Citrate cycle, second carbon oxidation, 2-oxoglutarate => oxaloacetate (M00011)
Gluconeogenesis, oxaloacetate => fructose-6P (M00003)
Citrate cycle (TCA cycle, Krebs cycle) (M00009)
Pyruvate oxidation, pyruvate => acetyl-CoA (M00307)
Methylcitrate cycle (M00982)
